Protein modification > phosphorylation > protein serine/threonine phosphatase superfamily > PPP Fe-Zn-dependent phosphatase families > PPKL-class phosphatase (BSU/BSL)
Cucumis sativus, MapMan bin assignment (MapMan store resource 536)

Identifier: 18.4.25.1.7
Parent bin: Protein modification > phosphorylation > protein serine/threonine phosphatase superfamily > PPP Fe-Zn-dependent phosphatase families

Genes assigned to this bin (3):
- csav3_1g043930
- csav3_6g037020
- csav3_6g038590
